Molybdopterin biosynthesis in Elizabethkingia occulta

Class: Cofactor biosynthesis. Proteins placed by automatic annotation (unreviewed entries).

Member: molybdopterin molybdotransferase (EC 2.10.1.1). Genes: BAZ10_13755 (A0A1T3MVT1)
  adenylyl-molybdopterin + molybdate = Mo-molybdopterin + AMP + H(+) [RHEA:35047]
Member: GTP 3',8-cyclase (EC 4.1.99.22). Genes: BAZ10_13750 (A0A1T3MUG6)
  GTP + AH2 + S-adenosyl-L-methionine = (8S)-3',8-cyclo-7,8-dihydroguanosine 5'-triphosphate + 5'-deoxyadenosine + L-methionine + A + H(+) [RHEA:49576]
Member: cyclic pyranopterin monophosphate synthase (EC 4.6.1.17). Genes: BAZ10_13760 (A0A1T3MUN7)
  (8S)-3',8-cyclo-7,8-dihydroguanosine 5'-triphosphate = cyclic pyranopterin phosphate + diphosphate [RHEA:49580]
Other members. Genes: BAZ10_13810 (A0A1T3MUP6)
